UDP-alpha-D-xylose biosynthesis in Dissulfuribacter thermophilus

Class: Nucleotide-sugar biosynthesis. Proteins placed by automatic annotation (unreviewed entries).

Other members. Genes: DBT_0096 (A0A1B9F8L3)
